N-acetylmuramate degradation in Aureibaculum marinum

Class: Amino-sugar metabolism. Proteins placed by automatic annotation (unreviewed entries).

Member: N-acetylmuramic acid 6-phosphate etherase (EC 4.2.1.126). Genes: murQ (EGM88_00840, A0A3N4P197)
  N-acetyl-D-muramate 6-phosphate + H2O = N-acetyl-D-glucosamine 6-phosphate + (R)-lactate [RHEA:26410]
